One subsystem of KBase model GCF_000016785.1, a genome-scale metabolic model of Thermotoga petrophila RKU-1: 5 reactions and 3 genes.
The model file names no subsystems; reactions are grouped by the subsystem or pathway that their identifiers have in BiGG, VMH, KEGG or MetaCyc, so a group may be only a fragment of its pathway.

1. Biotin synthase, EC 2.8.1.6
   S-Adenosyl-L-methionine + S + Dethiobiotin => L-Methionine + H+ + BIOT + 5'-Deoxyadenosine  (cytosol)
   Genes: TPET_RS02835

2. 2C-methyl-D-erythritol 2,4 cyclodiphosphate dehydratase
   NADH + H+ + 2-C-methyl-D-erythritol2-4-cyclodiphosphate => H2O + NAD + 1-Hydroxy-2-methyl-2-butenyl 4-diphosphate  (cytosol)
   Genes: TPET_RS00180

3. thiazole phosphate synthesis
   ATP + L-Tyrosine + L-Cysteine + 1-deoxy-D-xylulose5-phosphate => H2O + CO2 + PPi + AMP + L-Alanine + 2 H+ + 4-Methyl-5--2-phosphoethyl-thiazole + 4-Hydroxy-benzylalcohol  (cytosol)
   Genes: TPET_RS05030

4. 4-amino-2-methyl-5-phosphomethylpyrimidine synthetase
   H2O + NAD + AIR => NADH + 2 Formate + 4 H+ + 4-Amino-5-phosphomethyl-2-methylpyrimidine  (cytosol)

5. S-adenosylmethione:2-demethylmenaquinone methyltransferase
   S-Adenosyl-L-methionine + 2-Demethylmenaquinone 8 => S-Adenosyl-homocysteine + H+ + Menaquinone 8  (cytosol)

Subsystem: Cofactor and Prosthetic Group Biosynthesis